Organism: Mycobacteroides abscessus ATCC 19977, genome GCF_000069185.1 (Actinomycetota); 20 of 21 orthologous groups of one pathway present.

- RpsA, Ribosomal protein S1 (COG0539): MAB_RS11710 (WP_005110800.1, 481 aa)
- RpsB, Ribosomal protein S2 (COG0052): MAB_RS16205 (WP_005076880.1, 277 aa)
- RpsC, Ribosomal protein S3 (COG0092): MAB_RS19330 (WP_005080488.1, 277 aa)
- RpsD, Ribosomal protein S4 or related protein (COG0522): MAB_RS19110 (WP_005080548.1, 201 aa)
- RpsE, Ribosomal protein S5 (COG0098): MAB_RS19235 (WP_005055717.1, 221 aa)
- RpsF, Ribosomal protein S6 (COG0360): MAB_RS24795 (WP_005072064.1, 96 aa)
- RpsG, Ribosomal protein S7 (COG0049): MAB_RS19505 (WP_005055588.1, 156 aa)
- RpsH, Ribosomal protein S8 (COG0096): MAB_RS19250 (WP_005055710.1, 132 aa)
- RpsI, Ribosomal protein S9 (COG0103): MAB_RS19010 (WP_005091567.1, 175 aa)
- RpsJ, Ribosomal protein S10 (COG0051): MAB_RS19365 (WP_003883485.1, 101 aa)
- RpsK, Ribosomal protein S11 (COG0100): MAB_RS19115 (WP_005055956.1, 138 aa)
- RpsL, Ribosomal protein S12 (COG0048): MAB_RS19510 (WP_003929602.1, 124 aa)
- RpsM, Ribosomal protein S13 (COG0099): MAB_RS19120 (WP_005055954.1, 124 aa)
- RpsN, Ribosomal protein S14 (COG0199): MAB_RS01820 (WP_005063153.1, 101 aa), MAB_RS19280 (WP_005055692.1, 61 aa)
- RpsO, Ribosomal protein S15P/S13E (COG0184): MAB_RS15755 (WP_005057119.1, 89 aa)
- RpsP, Ribosomal protein S16 (COG0228): MAB_RS16360 (WP_005111678.1, 155 aa)
- RpsQ, Ribosomal protein S17 (COG0186): MAB_RS19315 (WP_005055665.1, 105 aa)
- RpsR, Ribosomal protein S18 (COG0238): MAB_RS01815 (WP_005063151.1, 82 aa), MAB_RS24785 (WP_005064619.1, 84 aa)
- RpsS, Ribosomal protein S19 (COG0185): MAB_RS19340 (WP_005055647.1, 93 aa)
- RpsT, Ribosomal protein S20 (COG0268): MAB_RS08430 (WP_005060261.1, 86 aa)
Not found in this genome: RpsU (COG0828)

Pathway or system: Ribosome 30S subunit.
